NAD(+) biosynthesis in Kyrpidia tusciae DSM 2912

Class: Cofactor biosynthesis. Proteins placed by automatic annotation (unreviewed entries).

Sub-pathway: iminoaspartate from L-aspartate (oxidase route)
Step 1 of 1: L-aspartate oxidase (EC 1.4.3.16). Genes: Btus_0099 (D5WRL6)
  L-aspartate + O2 = iminosuccinate + H2O2 [RHEA:25876]

Sub-pathway: nicotinate D-ribonucleotide from nicotinate
Step 1 of 1: nicotinate phosphoribosyltransferase (EC 6.3.4.21). Genes: Btus_0620 (D5WUJ3)
  5-phospho-alpha-D-ribose 1-diphosphate + nicotinate + ATP + H2O = nicotinate beta-D-ribonucleotide + ADP + phosphate + diphosphate [RHEA:36163]

Sub-pathway: quinolinate from iminoaspartate
Step 1 of 1: quinolinate synthase (EC 2.5.1.72). Genes: nadA (Btus_1471, D5WPC5)
  iminosuccinate + dihydroxyacetone phosphate = quinolinate + phosphate + 2 H2O + H(+) [RHEA:25888]

Sub-pathway: nicotinate D-ribonucleotide from quinolinate
Step 1 of 1: nicotinate-nucleotide diphosphorylase (carboxylating) (EC 2.4.2.19). Genes: Btus_0100 (D5WRL7)
  nicotinate beta-D-ribonucleotide + CO2 + diphosphate = quinolinate + 5-phospho-alpha-D-ribose 1-diphosphate + 2 H(+) [RHEA:12733]

Sub-pathway: deamido-NAD(+) from nicotinate D-ribonucleotide
Step 1 of 1: nicotinate-nucleotide adenylyltransferase (EC 2.7.7.18). Genes: nadD (Btus_1207, D5WXL3)
  nicotinate beta-D-ribonucleotide + ATP + H(+) = deamido-NAD(+) + diphosphate [RHEA:22860]

Sub-pathway: NAD(+) from deamido-NAD(+) (ammonia route)
Step 1 of 1: NAD(+) synthase (EC 6.3.1.5). Genes: nadE (Btus_0977, D5WW84)
  deamido-NAD(+) + NH4(+) + ATP = AMP + diphosphate + NAD(+) + H(+) [RHEA:21188]
